Biotin biosynthesis in Leptospira dzoumogneensis

Class: Cofactor biosynthesis. Proteins placed by automatic annotation (unreviewed entries).

Sub-pathway: 7,8-diaminononanoate from 8-amino-7-oxononanoate (SAM route)
Step 1 of 1: adenosylmethionine--8-amino-7-oxononanoate transaminase (EC 2.6.1.62). Genes: bioA (EHR06_12635, A0A4Z1AT32)
  (8S)-8-amino-7-oxononanoate + S-adenosyl-L-methionine = S-adenosyl-4-methylsulfanyl-2-oxobutanoate + (7R,8S)-7,8-diammoniononanoate [RHEA:16861]

Sub-pathway: biotin from 7,8-diaminononanoate
Step 1 of 2: dethiobiotin synthase (EC 6.3.3.3). Genes: bioD (EHR06_12630, A0A4Z1AN37)
  (7R,8S)-7,8-diammoniononanoate + CO2 + ATP = (4R,5S)-dethiobiotin + ADP + phosphate + 3 H(+) [RHEA:15805]
  (7R,8S)-8-amino-7-(carboxyamino)nonanoate + ATP = (4R,5S)-dethiobiotin + ADP + phosphate + H(+) [RHEA:63684]
Step 2 of 2: biotin synthase (EC 2.8.1.6). Genes: bioB (EHR06_12640, A0A4Z1AML4)
  (4R,5S)-dethiobiotin + (sulfur carrier)-SH + 2 reduced [2Fe-2S]-[ferredoxin] + 2 S-adenosyl-L-methionine = (sulfur carrier)-H + biotin + 2 5'-deoxyadenosine + 2 L-methionine + 2 oxidized [2Fe-2S]-[ferredoxin] [RHEA:22060]
